Chromatin organisation > post-translational histone modification > histone acetylation > HD1-type histone deacetylase family > class-II histone deacetylase
Manihot esculenta, MapMan bin assignment (MapMan store resource 540)

Identifier: 12.3.2.3.2
Parent bin: Chromatin organisation > post-translational histone modification > histone acetylation > HD1-type histone deacetylase family

Genes assigned to this bin (4):
LOC110612114, LOC110617279, LOC110624721, LOC110628918
